EMBL GEMs Caldanaerobacter subterraneus subsp tengcongensis MB4: Glycolysis / Gluconeogenesis
Organism: Caldanaerobacter subterraneus subsp tengcongensis MB4
19 reactions and 22 genes.
The model file names no subsystems; reactions are grouped by the subsystem or pathway that their identifiers have in BiGG, VMH, KEGG or MetaCyc, so a group may be only a fragment of its pathway.

- Ethanol + NADP+ <-> Acetaldehyde + H+ + NADPH in the cytosol. Alcohol dehydrogenase (ethanol, NADP) (EC 1.1.1.1, 1.1.1.184, 1.1.1.2), encoded by WP_011025098.1.
- D-Glycerate 2-phosphate <-> H2O + Phosphoenolpyruvate in the cytosol. Enolase (EC 4.2.1.11), encoded by WP_011025955.1.
- ADP + H+ + Phosphoenolpyruvate -> ATP + Pyruvate in the cytosol. Pyruvate kinase (EC 2.7.1.40), encoded by WP_009611282.1.
- L-Lactate + NAD+ <-> H+ + NADH + Pyruvate in the cytosol. L-lactate dehydrogenase (EC 1.1.1.27), no gene assigned.
- Beta D glucose 6 phosphate <-> D-Fructose 6-phosphate in the cytosol. Glucose 6 phosphate isomerase (EC 5.3.1.9), no gene assigned.
- D-Fructose 6-phosphate <-> Dihydroxyacetone + Glyceraldehyde 3-phosphate in the cytosol. Fructose 6-phosphate aldolase (EC 4.1.2), no gene assigned.
- D-Fructose 1,6-bisphosphate <-> Dihydroxyacetone phosphate + Glyceraldehyde 3-phosphate in the cytosol. Fructose-bisphosphate aldolase (EC 4.1.2.13), encoded by WP_011024643.1.
- Dihydroxyacetone phosphate <-> Glyceraldehyde 3-phosphate in the cytosol. Triose-phosphate isomerase (EC 5.3.1.1), encoded by WP_011025956.1 or WP_011025957.1.
- Glyceraldehyde 3-phosphate + NAD+ + Phosphate <-> 3-Phospho-D-glyceroyl phosphate + H+ + NADH in the cytosol. Glyceraldehyde-3-phosphate dehydrogenase (EC 1.2.1.59), encoded by WP_011025958.1.
- 3-Phospho-D-glycerate + ATP <-> 3-Phospho-D-glyceroyl phosphate + ADP in the cytosol. Phosphoglycerate kinase (EC 2.7.2.3), encoded by WP_011025957.1.
- ATP + D-Fructose 6-phosphate -> ADP + D-Fructose 1,6-bisphosphate + H+ in the cytosol. Phosphofructokinase (EC 2.7.1.11), encoded by WP_011026004.1.
- D-Glucose 6-phosphate <-> D-Fructose 6-phosphate in the cytosol. Glucose-6-phosphate isomerase (EC 5.3.1.9), encoded by WP_011025995.1.
- NAD+ + Dihydrolipolprotein -> H+ + NADH + Lipoylprotein in the cytosol. Glycine-cleavage complex (EC 1.8.1.4), encoded by WP_011025889.1 or (WP_009610509.1 and WP_009610515.1 and WP_011024599.1 and WP_011024758.1).
- ATP + D-Glucose -> ADP + D-Glucose 6-phosphate + H+ in the cytosol. Hexokinase (D-glucose:ATP) (EC 2.7.1.2), encoded by WP_011024601.1 or WP_011026446.1.
- GTP + Oxaloacetate -> CO2 + GDP + Phosphoenolpyruvate in the cytosol. PEPCK re (EC 4.1.1.32), encoded by WP_011025979.1.
- D-Glycerate 2-phosphate <-> 3-Phospho-D-glycerate in the cytosol. Phosphoglycerate mutase (EC 5.4.2.12), encoded by WP_011025361.1 or WP_011025641.1 or WP_011026502.1.
- Glycogen + Phosphate -> D-Glucose 1-phosphate in the cytosol. Glycogen phosphorylase, encoded by WP_011025994.1.
- ATP + D-Glucose 1-phosphate + H+ -> ADPglucose + Diphosphate in the cytosol. Glucose-1-phosphate adenylyltransferase (EC 2.7.7.27), no gene assigned.
- ADPglucose -> ADP + Glycogen + H+ in the cytosol. Glycogen synthase (ADPGlc) (EC 2.4.1.21), encoded by WP_011025066.1.

Genes: WP_011025098.1, WP_011025955.1, WP_011024643.1, WP_011025958.1, WP_011025889.1, WP_009610509.1, WP_009610515.1, WP_011024599.1, WP_011024758.1, WP_011025994.1, WP_011025066.1, WP_011024601.1, WP_011026446.1, WP_011025979.1, WP_011026004.1, WP_011025995.1, WP_011025957.1, WP_011025361.1, WP_011025641.1, WP_011026502.1, WP_009611282.1, WP_011025956.1